MapMan bin: Protein homeostasis > ubiquitin-proteasome system > ubiquitin-fold protein deconjugation > ubiquitin deconjugation > UCH deubiquitinase activities
Species: Aquilegia oxysepala
Database: MapMan bin assignment (PLAZA 5.0)
Identifier: 19.2.3.1.3
Parent bin: Protein homeostasis > ubiquitin-proteasome system > ubiquitin-fold protein deconjugation > ubiquitin deconjugation
Child terms with annotated genes: Protein homeostasis > ubiquitin-proteasome system > ubiquitin-fold protein deconjugation > ubiquitin deconjugation > UCH deubiquitinase activities > deubiquitinase (UCH1/2) (2); Protein homeostasis > ubiquitin-proteasome system > ubiquitin-fold protein deconjugation > ubiquitin deconjugation > UCH deubiquitinase activities > deubiquitinase (UCH3) (1)

Protein homeostasis > ubiquitin-proteasome system > ubiquitin-fold protein deconjugation > ubiquitin deconjugation > UCH deubiquitinase activities > deubiquitinase (UCH1/2) (2):
Aqoxy4G00617, Aqoxy7G03515

Protein homeostasis > ubiquitin-proteasome system > ubiquitin-fold protein deconjugation > ubiquitin deconjugation > UCH deubiquitinase activities > deubiquitinase (UCH3) (1):
Aqoxy3G02726
